Nucleotide excision repair - Apaloderma vittatum (bar-tailed trogon)
KEGG pathway avit03420
Organism: Apaloderma vittatum (bar-tailed trogon) (Eukaryotes > Animals > Birds > other Telluraves)
The steps and any description are KEGG's general ones. This genome's genes are matched to them by orthology.
Only part of this genome's gene assignments is listed here.
Class: Genetic Information Processing > Replication and repair

Nucleotide excision repair (NER) is a mechanism to recognize and repair bulky DNA damage caused by compounds, environmental carcinogens, and exposure to UV-light. In humans hereditary defects in the NER pathway are linked to at least three diseases: xeroderma pigmentosum (XP), Cockayne syndrome (CS), and trichothiodystrophy (TTD). The repair of damaged DNA involves at least 30 polypeptides within two different sub-pathways of NER known as transcription-coupled repair (TCR-NER) and global genome repair (GGR-NER). TCR refers to the expedited repair of lesions located in the actively transcribed strand of genes by RNA polymerase II (RNAP II). In GGR-NER the first step of damage recognition involves XPC-hHR23B complex together with XPE complex (in prokaryotes, uvrAB complex). The following steps of GGR-NER and TCR-NER are similar.

Genes:
- CDK7 (104272547): cyclin-dependent kinase 7 [K02202; EC 2.7.11.22, 2.7.11.23]
- 104276987: DNA polymerase epsilon subunit 1 [K02324; EC 2.7.7.7]
- POLE2 (104277955): DNA polymerase epsilon subunit 2 [K02325; EC 2.7.7.7]
- POLE3 (104268424): DNA polymerase epsilon subunit 3 [K02326; EC 2.7.7.7]
- POLR2J (104267623): DNA-directed RNA polymerase II subunit RPB11-a [K03008]
- POLR2K (104269247): DNA-directed RNA polymerases I, II, and III subunit RPABC4 [K03009]
- POLR2B (104267589): DNA-directed RNA polymerase II subunit RPB2 [K03010; EC 2.7.7.6]
- POLR2C (104273282): DNA-directed RNA polymerase II subunit RPB3 [K03011]
- POLR2D (104267359): DNA-directed RNA polymerase II subunit RPB4 [K03012]
- POLR2F (104277243): DNA-directed RNA polymerases I, II, and III subunit RPABC2 [K03014]
- POLR2H (104267676): DNA-directed RNA polymerases I, II, and III subunit RPABC3 isoform X1 [K03016]
- GTF2H1 (104270772): general transcription factor IIH subunit 1 [K03141]
- 104280381: general transcription factor IIH subunit 2 [K03142]
- GTF2H3 (104268515): general transcription factor IIH subunit 3 [K03143]
- POLD3 (104267045): LOW QUALITY PROTEIN: DNA polymerase delta subunit 3 [K03504]
- PCNA (104272900): proliferating cell nuclear antigen [K04802]
- CCNH (104268743): cyclin-H [K06634]
- RPA1 (104277740): replication protein A 70 kDa DNA-binding subunit [K07466]
- 104273255: DNA damage-binding protein 2 [K10140]
- ERCC8 (104272170): DNA excision repair protein ERCC-8 [K10570]
- 104271807: cullin-4A [K10609]
- CUL4B (104276591): cullin-4B [K10609]
- DDB1 (104281486): DNA damage-binding protein 1 [K10610]
- RPA2 (104279755): replication factor A2 [K10739]
- RPA3 (104268576): replication factor A3 [K10740]
- RFC1 (104276909): replication factor C subunit 1 [K10754]
- RFC4 (104268209): replication factor C subunit 2/4 [K10755]
- RFC2 (104279770): replication factor C subunit 2/4 [K10755]
- RFC5 (104272418): replication factor C subunit 3/5 [K10756]
- RFC3 (104277234): replication factor C subunit 3/5 [K10756]
- XPC (104268288): xeroderma pigmentosum group C-complementing protein [K10838]
- RAD23B (104268055): UV excision repair protein RAD23 homolog B [K10839]
- 104274500: centrin-2 [K10840]
- ERCC6 (104267169): DNA excision repair protein ERCC-6 [K10841]
- MNAT1 (104278569): CDK-activating kinase assembly factor MAT1 [K10842]
- ERCC3 (104272181): TFIIH basal transcription factor complex helicase XPB subunit [K10843; EC 5.6.2.4]
- GTF2H5 (104280517): general transcription factor IIH subunit 5 [K10845]
- ERCC5 (104273963): DNA excision repair protein ERCC-5 [K10846]
- XPA (104269779): DNA-repair protein complementing XP-A cells [K10847]
- ERCC4 (104268014): DNA excision repair protein ERCC-4 [K10848; EC 3.1.-.-]
- POLR2M (104277027): protein GRINL1A [K21987]
- UVSSA (104274623): UV-stimulated scaffold protein A [K23720]
